Organism: Shewanella pealeana ATCC 700345. Proteins placed by automatic annotation (unreviewed entries).

Member: nitrite reductase (cytochrome; ammonia-forming) (EC 1.7.2.2). Genes: nrfA (Spea_0831, A8H0S1), nrfA (Spea_2812, A8H6E4)
  6 Fe(III)-[cytochrome c] + NH4(+) + 2 H2O = 6 Fe(II)-[cytochrome c] + nitrite + 8 H(+) [RHEA:13089]
Other members. Genes: Spea_1811 (A8H3J7)

Pathway: nitrate reduction (assimilation) (nitrogen metabolism) in Shewanella pealeana ATCC 700345.
